Organism: Acer truncatum
Source: MapMan bin assignment (PLAZA 5.0)

Genes assigned to this bin (1):
- Atru.chr13.1575

MapMan bin: Redox homeostasis > glutathione-based redox regulation > glutathione S-transferase activities > class TCHQD glutathione S-transferase
Identifier: 10.3.3.6
Parent bin: Redox homeostasis > glutathione-based redox regulation > glutathione S-transferase activities
